Organism: Gallus gallus

Receptors in cell-cell communication lists:
CNTN4: listed by ConnectomeDB2025; inferred from the human pair; PMID 34958801
CNTN5 (Contactin-5): listed by ConnectomeDB2025; inferred from the human pair; PMID 34958801

Ligand: APLP2